Digestion and absorption

Organism: Rattus norvegicus
Source: Reactome R-RNO-8963743

Inferred computationally, by protein orthology, from the curated human pathway; names of forms and residue numbers follow that pathway's proteins.

Child pathways:
- Digestion
- Intestinal absorption

Genes (sub-pathways included) (23): A0A8I5YBI0, A0A8I5ZU41, A0A8I6AIH1, Alpi, Amy2a3, Cel, Chia, Chit1, Clps, Guca2a, Guca2b, Gucy2c, Lct, Lipf, Npc1l1, Pir, Pnlip, Pnliprp1, Pnliprp2, Si, Slc2a2, Slc2a5, Slc5a1